One subsystem of EMBL GEMs Rhodoferax fermentans JCM 7819, a genome-scale metabolic model of Rhodoferax fermentans JCM 7819: 5 reactions and 3 genes.
The model file names no subsystems; reactions are grouped by the subsystem or pathway that their identifiers have in BiGG, VMH, KEGG or MetaCyc, so a group may be only a fragment of its pathway.

1. Adenosine 5'-phosphosulfate reductase;, EC 1.8.4.10
   Adenosine 5'-phosphosulfate + Reduced thioredoxin → AMP + 2 H+ + Sulfite + Oxidized thioredoxin  (cytosol)
   Genes: WP_078363195.1

2. Sulfite reductase (NADPH2), EC 1.8.1.2
   5 H+ + 3 NADPH + Sulfite → 3 H2O + Hydrogen sulfide + 3 NADP+  (cytosol)

3. FMNH2 dependent monooxygenase
   Reduced FMN + O2 + Taurine → Aminoacetaldehyde + FMN + H+ + H2O + Sulfite  (cytosol)

4. Aminoacetaldehyde oxidation
   Aminoacetaldehyde + H2O + NAD+ → Glycine + 2 H+ + NADH  (cytosol)
   Genes: WP_078363959.1 or WP_078364784.1

5. Sulfite reductase (menaquinol) periplasmic
   3 Menaquinol 8 [cytosol] + 2 H+ [periplasm] + Sulfite [periplasm] → 3 Menaquinone 8 [cytosol] + 3 H2O [periplasm] + Hydrogen sulfide [periplasm]

Subsystem: Sulfur metabolism